L-arginine biosynthesis in Clostridium luticellarii

Class: Amino-acid biosynthesis. Proteins placed by automatic annotation (unreviewed entries).

Sub-pathway: N(2)-acetyl-L-ornithine from L-glutamate
Step 1 of 4: amino-acid N-acetyltransferase (EC 2.3.1.1); glutamate N-acetyltransferase (EC 2.3.1.35). Genes: argJ (CLLU_30830, A0A2T0BCG6)
  L-glutamate + acetyl-CoA = N-acetyl-L-glutamate + CoA + H(+) [RHEA:24292]
  N(2)-acetyl-L-ornithine + L-glutamate = N-acetyl-L-glutamate + L-ornithine [RHEA:15349]
Step 2 of 4: acetylglutamate kinase (EC 2.7.2.8). Genes: argB (CLLU_30820, A0A2T0BCM3)
  N-acetyl-L-glutamate + ATP = N-acetyl-L-glutamyl 5-phosphate + ADP [RHEA:14629]
Step 3 of 4: N-acetyl-gamma-glutamyl-phosphate reductase (EC 1.2.1.38). Genes: argC (CLLU_30840, A0A2T0BCQ9)
  N-acetyl-L-glutamate 5-semialdehyde + phosphate + NADP(+) = N-acetyl-L-glutamyl 5-phosphate + NADPH + H(+) [RHEA:21588]
Step 4 of 4: acetylornithine transaminase (EC 2.6.1.11). Genes: argD (CLLU_30810, A0A2T0BCI3)
  N(2)-acetyl-L-ornithine + 2-oxoglutarate = N-acetyl-L-glutamate 5-semialdehyde + L-glutamate [RHEA:18049]

Sub-pathway: carbamoyl phosphate from bicarbonate
Step 1 of 1: carbamoyl-phosphate synthase (glutamine-hydrolyzing) (EC 6.3.5.5). Genes: carA_2 (CLLU_23520, A0A2T0BL97), carA_1 (CLLU_00230, A0A2T0BSK6)
  hydrogencarbonate + L-glutamine + 2 ATP + H2O = carbamoyl phosphate + L-glutamate + 2 ADP + phosphate + 2 H(+) [RHEA:18633]
  L-glutamine + H2O = L-glutamate + NH4(+) [RHEA:15889]
Step 1 of 1: carbamoyl-phosphate synthase (glutamine-hydrolyzing) (EC 6.3.5.5); carbamoyl-phosphate synthase (ammonia) (EC 6.3.4.16). Genes: carB_2 (CLLU_23530, A0A2T0BLD0), carB_1 (CLLU_00220, A0A2T0BSH4)
  hydrogencarbonate + L-glutamine + 2 ATP + H2O = carbamoyl phosphate + L-glutamate + 2 ADP + phosphate + 2 H(+) [RHEA:18633]
  hydrogencarbonate + NH4(+) + 2 ATP = carbamoyl phosphate + 2 ADP + phosphate + 2 H(+) [RHEA:18029]

Sub-pathway: L-arginine from L-ornithine and carbamoyl phosphate
Step 2 of 3: argininosuccinate synthase (EC 6.3.4.5). Genes: argG (CLLU_24200, A0A2T0BKP8)
  L-citrulline + L-aspartate + ATP = 2-(N(omega)-L-arginino)succinate + AMP + diphosphate + H(+) [RHEA:10932]
Step 3 of 3: argininosuccinate lyase (EC 4.3.2.1). Genes: argH (CLLU_24190, A0A2T0BKK2)
  2-(N(omega)-L-arginino)succinate = fumarate + L-arginine [RHEA:24020]

Not placed at a step:
Other members. Genes: argR (CLLU_03360, A0A2T0BRR3)
